Target: Samd14
Organism: Rattus norvegicus (translated from human by orthology)
Identifier: A0A8I6AB96

Regulation collected from pathway and interaction resources:
- Foxp3 regulates transcription of Samd14 [HTRIdb; PMID 20554955]